A KEGG organism pathway
Organism: Cryptococcus decagattii (Eukaryotes > Fungi > Basidiomycetes > Tremellomycetes)
Genes are placed on KEGG's reference pathway by orthology. The organism may not use every step.

[Reaction sequence 1]
Step 1: L-Serine + L-Homocysteine => L-Cystathionine. L-Serine + L-Homocysteine <=> L-Cystathionine + H2O (R01290, EC 4.2.1.22). Catalysed by cystathionine beta-synthase: IAS62_001799 (89988573).
Step 2: L-Cystathionine <=> L-Cysteine. L-Cystathionine + H2O <=> L-Cysteine + Ammonia + 2-Oxobutanoate (R01001, EC 4.4.1.1). Catalysed by cystathionine gamma-lyase: IAS62_006310 (89993078).

[Reaction sequence 2 (genes listed for only part of it)]
Step 1: L-Aspartate => 4-Phospho-L-aspartate. ATP + L-Aspartate <=> ADP + 4-Phospho-L-aspartate (R00480, EC 2.7.2.4). Catalysed by aspartate kinase: IAS62_002584 (89989357).
Step 2: 4-Phospho-L-aspartate => L-Aspartate 4-semialdehyde. L-Aspartate 4-semialdehyde + Orthophosphate + NADP+ <=> 4-Phospho-L-aspartate + NADPH + H+ (R02291, EC 1.2.1.11). Catalysed by aspartate-semialdehyde dehydrogenase: IAS62_003454 (89990226).
Step 3: L-Aspartate 4-semialdehyde <=> L-Homoserine. L-Homoserine + NAD+ <=> L-Aspartate 4-semialdehyde + NADH + H+ (R01773, EC 1.1.1.3). Catalysed by homoserine dehydrogenase: IAS62_005291 (89992061). Alternatively: L-Homoserine + NADP+ <=> L-Aspartate 4-semialdehyde + NADPH + H+ (R01775, EC 1.1.1.3). Catalysed by homoserine dehydrogenase: IAS62_005291.
Step 4: L-Homoserine <=> O-Succinyl-L-homoserine. Succinyl-CoA + L-Homoserine <=> CoA + O-Succinyl-L-homoserine (R01777, EC 2.3.1.46). Catalysed by homoserine O-acetyltransferase/O-succinyltransferase: IAS62_000648 (89987424).
Step 5: O-Succinyl-L-homoserine => L-Cystathionine. O-Succinyl-L-homoserine + L-Cysteine <=> L-Cystathionine + Succinate (R03260, EC 2.5.1.48). Catalysed by cystathionine gamma-synthase: IAS62_001429 (89988204).
Step 6: From the product of step 3: L-Homoserine => O-Phospho-L-homoserine. ATP + L-Homoserine <=> ADP + O-Phospho-L-homoserine (R01771, EC 2.7.1.39). Catalysed by homoserine kinase: IAS62_002391 (89989164).
Step 7: O-Phospho-L-homoserine => L-Cystathionine. Reaction R13363. No gene is listed for this step.
Step 8: L-Cystathionine => L-Homocysteine. Reaction R01286. No gene is listed for this step.
Step 9: L-Homocysteine => L-Methionine. 5-Methyltetrahydropteroyltri-L-glutamate + L-Homocysteine <=> Tetrahydropteroyltri-L-glutamate + L-Methionine (R04405, EC 2.1.1.14). Catalysed by 5-methyltetrahydropteroyltriglutamate--homocysteine methyltransferase: IAS62_004959 (89991730).

[Reaction sequence 3 (genes listed for only part of it)]
Step 1: L-Methionine => S-Adenosyl-L-methionine. Orthophosphate + Diphosphate + S-Adenosyl-L-methionine <=> ATP + L-Methionine + H2O (R00177, EC 2.5.1.6). Catalysed by S-adenosylmethionine synthetase: IAS62_002017 (89988791), IAS62_003280 (89990053).
Step 2: S-Adenosyl-L-methionine => S-Adenosylmethioninamine. S-Adenosyl-L-methionine + H+ <=> S-Adenosylmethioninamine + CO2 (R00178, EC 4.1.1.50). Catalysed by S-adenosylmethionine decarboxylase: IAS62_003704 (89990476).
Step 3: S-Adenosylmethioninamine => 5'-Methylthioadenosine. S-Adenosylmethioninamine + Putrescine <=> 5'-Methylthioadenosine + Spermidine (R01920, EC 2.5.1.16). Catalysed by spermidine synthase / saccharopine dehydrogenase (NADP+, L-glutamate-forming): IAS62_002680 (89989453).
Step 4: 5'-Methylthioadenosine => 5-Methylthio-D-ribose. Reaction R01401. No gene is listed for this step.
Step 5: 5-Methylthio-D-ribose => S-Methyl-5-thio-D-ribose 1-phosphate. Reaction R04143. No gene is listed for this step.
  Alternative to steps 4-5: 5'-Methylthioadenosine => S-Methyl-5-thio-D-ribose 1-phosphate. 5'-Methylthioadenosine + Orthophosphate <=> Adenine + S-Methyl-5-thio-D-ribose 1-phosphate (R01402, EC 2.4.2.28). Catalysed by 5'-methylthioadenosine phosphorylase: IAS62_003560 (89990332).
Step 6: S-Methyl-5-thio-D-ribose 1-phosphate <=> S-Methyl-5-thio-D-ribulose 1-phosphate (R04420, EC 5.3.1.23). Catalysed by methylthioribose-1-phosphate isomerase: IAS62_002375 (89989148).
Step 7: S-Methyl-5-thio-D-ribulose 1-phosphate => 2,3-Diketo-5-methylthiopentyl-1-phosphate. S-Methyl-5-thio-D-ribulose 1-phosphate <=> 2,3-Diketo-5-methylthiopentyl-1-phosphate + H2O (R07392, EC 4.2.1.109). Catalysed by methylthioribulose-1-phosphate dehydratase: IAS62_005534 (89992304).
Step 8: 2,3-Diketo-5-methylthiopentyl-1-phosphate => 2-Hydroxy-3-keto-5-methylthiopentenyl-1-phosphate. Reaction R07393. No gene is listed for this step.
Step 9: 2-Hydroxy-3-keto-5-methylthiopentenyl-1-phosphate => 1,2-Dihydroxy-5-(methylthio)pent-1-en-3-one. Reaction R07394. No gene is listed for this step.
Step 10: 1,2-Dihydroxy-5-(methylthio)pent-1-en-3-one => 4-Methylthio-2-oxobutanoic acid. 1,2-Dihydroxy-5-(methylthio)pent-1-en-3-one + Oxygen <=> 4-Methylthio-2-oxobutanoic acid + Formate (R07364, EC 1.13.11.54). Catalysed by 1,2-dihydroxy-3-keto-5-methylthiopentene dioxygenase: IAS62_005380 (89992150).
Step 11: 4-Methylthio-2-oxobutanoic acid => L-Methionine. Reaction R07396 or R12507. No gene is listed for this step.

[Further reactions]
  S-Adenosyl-L-homocysteine => L-Homocysteine. S-Adenosyl-L-homocysteine + H2O <=> Adenosine + L-Homocysteine (R00192, EC 3.13.2.1). Catalysed by adenosylhomocysteinase: IAS62_006508 (89993276).
  S-Adenosyl-L-methionine => 1-Aminocyclopropane-1-carboxylate. S-Adenosyl-L-methionine <=> 1-Aminocyclopropane-1-carboxylate + 5'-Methylthioadenosine (R00179, EC 4.4.1.14). Catalysed by 1-aminocyclopropane-1-carboxylate synthase: IAS62_004934 (89991705), IAS62_005076 (89991847).
  O-Acetyl-L-serine + Hydrogen sulfide => L-Cysteine. O-Acetyl-L-serine + Hydrogen sulfide <=> L-Cysteine + Acetate (R00897, EC 2.5.1.47). Catalysed by cysteine synthase: IAS62_000743 (89987519), IAS62_005503 (89992273).
  1,2-Dihydroxy-5-(methylthio)pent-1-en-3-one => 3-(Methylthio)propanoate. 1,2-Dihydroxy-5-(methylthio)pent-1-en-3-one + Oxygen <=> 3-(Methylthio)propanoate + Formate + CO (R07363, EC 1.13.11.53). Catalysed by 1,2-dihydroxy-3-keto-5-methylthiopentene dioxygenase: IAS62_005380.
  L-Homocysteine => L-Methionine. S-Methyl-L-methionine + L-Homocysteine <=> 2 L-Methionine (R11063, EC 2.1.1.10). Catalysed by homocysteine S-methyltransferase: IAS62_005335 (89992105).
  L-Homoserine => O-Acetyl-L-homoserine. Acetyl-CoA + L-Homoserine <=> CoA + O-Acetyl-L-homoserine (R01776, EC 2.3.1.31). Catalysed by homoserine O-acetyltransferase/O-succinyltransferase: IAS62_000648.
  O-Acetyl-L-homoserine => L-Homocysteine. O-Acetyl-L-homoserine + Thiosulfate + Thioredoxin + H+ <=> L-Homocysteine + Sulfite + Thioredoxin disulfide + Acetate (R02026). Catalysed by cystathionine gamma-synthase: IAS62_001429.
  O-Acetyl-L-homoserine => L-Cystathionine. O-Acetyl-L-homoserine + L-Cysteine <=> L-Cystathionine + Acetate (R03217, EC 2.5.1.48). Catalysed by cystathionine gamma-synthase: IAS62_001429.
  O-Succinyl-L-homoserine => 2-Oxobutanoate. O-Succinyl-L-homoserine + H2O <=> 2-Oxobutanoate + Succinate + Ammonia (R00999, EC 2.5.1.48). Catalysed by cystathionine gamma-synthase: IAS62_001429.
  2-Oxobutanoate <=> (S)-2-Aminobutanoate. (S)-2-Aminobutanoate + 2-Oxoglutarate <=> 2-Oxobutanoate + L-Glutamate (R10991, EC 2.6.1.42). Catalysed by branched-chain amino acid aminotransferase: IAS62_005449 (89992219), IAS62_006392 (89993160).
  (S)-2-Aminobutanoate => gamma-L-Glutamyl-L-2-aminobutyrate. ATP + L-Glutamate + (S)-2-Aminobutanoate <=> ADP + Orthophosphate + gamma-L-Glutamyl-L-2-aminobutyrate (R10993, EC 6.3.2.2). Catalysed by glutamate---cysteine ligase catalytic subunit: IAS62_006455 (89993223).
  gamma-L-Glutamyl-L-2-aminobutyrate => Ophthalmate. ATP + gamma-L-Glutamyl-L-2-aminobutyrate + Glycine <=> ADP + Orthophosphate + Ophthalmate (R10994, EC 6.3.2.3). Catalysed by glutathione synthase: IAS62_000084 (89986860).
  O-Succinyl-L-homoserine => L-Homocysteine. O-Succinyl-L-homoserine + Hydrogen sulfide <=> L-Homocysteine + Succinate (R01288, EC 2.5.1.48). Catalysed by cystathionine gamma-synthase: IAS62_001429.
  L-Cysteine <=> Pyruvate. L-Cysteine + H2O <=> Hydrogen sulfide + Pyruvate + Ammonia (R00782, EC 4.4.1.1). Catalysed by cystathionine gamma-lyase: IAS62_006310.
  3-Sulfino-L-alanine => 3-Sulfinylpyruvate. 3-Sulfino-L-alanine + 2-Oxoglutarate <=> 3-Sulfinylpyruvate + L-Glutamate (R02619, EC 2.6.1.1). Catalysed by aspartate aminotransferase, mitochondrial: IAS62_005912 (89992681), IAS62_006275 (89993043).
  Mercaptopyruvate => Pyruvate. Mercaptopyruvate + Thioredoxin <=> Hydrogen sulfide + Pyruvate + Thioredoxin disulfide (R03105, EC 2.8.1.2). Catalysed by thiosulfate/3-mercaptopyruvate sulfurtransferase: IAS62_000283 (89987059).
  L-Cysteine <=> Mercaptopyruvate. L-Cysteine + 2-Oxoglutarate <=> Mercaptopyruvate + Glutamate (R00896, EC 2.6.1.1). Catalysed by aspartate aminotransferase, mitochondrial: IAS62_005912, IAS62_006275.
  L-Cysteate <=> 3-Sulfopyruvate. L-Cysteate + 2-Oxoglutarate <=> 3-Sulfopyruvate + L-Glutamate (R02433, EC 2.6.1.1). Catalysed by aspartate aminotransferase, mitochondrial: IAS62_005912, IAS62_006275.
  L-Cystine => Thiocysteine. L-Cystine + H2O <=> Pyruvate + Ammonia + Thiocysteine (R02408, EC 4.4.1.1). Catalysed by cystathionine gamma-lyase: IAS62_006310.
  L-Serine => Dehydroalanine. L-Serine <=> Dehydroalanine + H2O (R00590, EC 4.3.1.17). Catalysed by L-serine/L-threonine ammonia-lyase: IAS62_004485 (89991257), IAS62_004751 (89991522).
  O-Phospho-L-serine <=> 3-Phosphonooxypyruvate. O-Phospho-L-serine + 2-Oxoglutarate <=> 3-Phosphonooxypyruvate + L-Glutamate (R04173, EC 2.6.1.52). Catalysed by phosphoserine aminotransferase: IAS62_005709 (89992479).
  3-Phosphonooxypyruvate <=> 3-Phospho-D-glycerate. 3-Phospho-D-glycerate + NAD+ <=> 3-Phosphonooxypyruvate + NADH + H+ (R01513, EC 1.1.1.95). Catalysed by D-3-phosphoglycerate dehydrogenase / 2-oxoglutarate reductase: IAS62_001658 (89988432).
  O-Phospho-L-serine => L-Cysteine. O-Phospho-L-serine + Hydrogen sulfide <=> L-Cysteine + Orthophosphate (R07274, EC 2.5.1.47). Catalysed by cysteine synthase: IAS62_000743, IAS62_005503.
  (2R)-3-Sulfolactate <=> 3-Sulfopyruvate. (2R)-3-Sulfolactate + NAD+ <=> 3-Sulfopyruvate + NADH + H+ (R07136, EC 1.1.1.37). Catalysed by malate dehydrogenase: IAS62_002882 (89989655), IAS62_002917 (89989690).

[Other genes on the map]
  IAS62_002059 (89988833): aromatic amino acid aminotransferase I / 2-aminoadipate transaminase [K00838; EC 2.6.1.57, 2.6.1.39, 2.6.1.27, 2.6.1.5]

Name of this pathway: Cysteine and methionine metabolism - Cryptococcus decagattii
KEGG pathway cdec00270
Class: Metabolism > Amino acid metabolism

[Modules complete in this genome]
  Cysteine biosynthesis, homocysteine + serine => cysteine (M00338)
